Protein biosynthesis > ribosome biogenesis > rRNA biosynthesis > post-transcriptional rRNA modification > methylation
Saccharum spontaneum, MapMan bin assignment (PLAZA 5.0)

Identifier: 17.1.1.2.1
Parent bin: Protein biosynthesis > ribosome biogenesis > rRNA biosynthesis > post-transcriptional rRNA modification
Child terms with annotated genes: Protein biosynthesis > ribosome biogenesis > rRNA biosynthesis > post-transcriptional rRNA modification > methylation > rRNA adenosine dimethylase (DIM1A) (3); Protein biosynthesis > ribosome biogenesis > rRNA biosynthesis > post-transcriptional rRNA modification > methylation > rRNA adenosine dimethylase (DIM1B) (1); Protein biosynthesis > ribosome biogenesis > rRNA biosynthesis > post-transcriptional rRNA modification > methylation > rRNA adenosine dimethylase (PFC) (3); Protein biosynthesis > ribosome biogenesis > rRNA biosynthesis > post-transcriptional rRNA modification > methylation > rRNA guanosine methyltransferase (RID2/Bud23/WBSCR22) (4); Protein biosynthesis > ribosome biogenesis > rRNA biosynthesis > post-transcriptional rRNA modification > methylation > C/D small nucleolar ribonucleoprotein (snoRNP) rRNA methylation complex (23)

Protein biosynthesis > ribosome biogenesis > rRNA biosynthesis > post-transcriptional rRNA modification > methylation > rRNA adenosine dimethylase (DIM1A) (3):
- Sspon.04G0016500-2B
- Sspon.04G0016500-3C
- Sspon.04G0016500-1A

Protein biosynthesis > ribosome biogenesis > rRNA biosynthesis > post-transcriptional rRNA modification > methylation > rRNA adenosine dimethylase (DIM1B) (1):
Sspon.02G0006830-1A

Protein biosynthesis > ribosome biogenesis > rRNA biosynthesis > post-transcriptional rRNA modification > methylation > rRNA adenosine dimethylase (PFC) (3):
- Sspon.04G0019890-1A
- Sspon.04G0019890-2B
- Sspon.04G0019890-3C

Protein biosynthesis > ribosome biogenesis > rRNA biosynthesis > post-transcriptional rRNA modification > methylation > rRNA guanosine methyltransferase (RID2/Bud23/WBSCR22) (4):
- Sspon.04G0001260-1A
- Sspon.04G0001260-2B
- Sspon.04G0001260-3D
- Sspon.04G0001240-2D

Protein biosynthesis > ribosome biogenesis > rRNA biosynthesis > post-transcriptional rRNA modification > methylation > C/D small nucleolar ribonucleoprotein (snoRNP) rRNA methylation complex (23):
Sspon.01G0002060-1A, Sspon.01G0002060-2B, Sspon.01G0002060-3C, Sspon.01G0002060-4D, Sspon.01G0006430-1A, Sspon.01G0006430-2B, Sspon.01G0006430-3C, Sspon.01G0006430-4D, Sspon.01G0009770-1A, Sspon.01G0009770-2B, Sspon.01G0009770-3D, Sspon.01G0009840-1A, Sspon.01G0009840-2C, Sspon.01G0009840-3D, Sspon.03G0000280-1A, Sspon.03G0000280-1P, Sspon.03G0000280-2B, Sspon.03G0000280-2P, Sspon.03G0000280-3C, Sspon.03G0000280-4D, Sspon.03G0030080-1B, Sspon.03G0030080-1P, Sspon.03G0030080-2C
